Glycerol degradation via glycerol kinase pathway in Streptomyces kasugaensis

Class: Polyol metabolism. Proteins placed by automatic annotation (unreviewed entries).

Sub-pathway: sn-glycerol 3-phosphate from glycerol
Step 1 of 1: glycerol kinase (EC 2.7.1.30). Genes: glpK (EYS09_05145, A0A4Q9HZB4)
  glycerol + ATP = sn-glycerol 3-phosphate + ADP + H(+) [RHEA:21644]
